Xanthomonas campestris pv. campestris 08305
===========================================

Carbohydrate-active enzymes of this genome, by CAZy family (locus or protein name [GenBank protein]).
Taxonomy ID: 340
Lineage: cellular organisms; Bacteria; Pseudomonadati; Pseudomonadota; Gammaproteobacteria; Lysobacterales; Lysobacteraceae; Xanthomonas; Xanthomonas campestris
Glycoside Hydrolases (GH) in 98 proteins; GlycosylTransferases (GT) in 53 proteins; Polysaccharide Lyases (PL) in 5 proteins; Carbohydrate Esterases (CE) in 9 proteins; Carbohydrate-Binding Modules (CBM) in 16 proteins

GH1 (1): JH275_18830 [WDK06015.1]
GH2 (4): JH275_06335 [WDK07590.1]; JH275_14755 [WDK05308.1]; JH275_21035 [WDK08662.1]; JH275_05170 [WDK07396.1]
GH3 (8): JH275_13985 [WDK08556.1]; JH275_12050 [WDK04835.1]; JH275_14620 (NagZ) [WDK05283.1]; JH275_15635 [WDK05461.1]; JH275_06330 [WDK07589.1]; JH275_19435 [WDK06121.1]; JH275_14790 (fragment) [WDK05314.1]; JH275_20975 [WDK08661.1]
GH5 (4): JH275_00140 [WDK08343.1]; JH275_00145 [WDK06533.1]; JH275_12035 [WDK04832.1]; JH275_00150 [WDK06534.1]
GH5+CBM2 (1): JH275_03365 [WDK07084.1]
GH5+CBM63 (1): JH275_03285 [WDK07074.1]
GH6 (2): JH275_05180 [WDK07398.1]; JH275_03290 [WDK08391.1]
GH9 (1): JH275_08885 [WDK08038.1]
GH10 (2): JH275_21030 [WDK06396.1]; JH275_21045 [WDK06398.1]
GH12 (1): JH275_04080 [WDK07206.1]
GH13 (7): JH275_00730 (TreS) [WDK06629.1]; JH275_08480 [WDK07967.1]; JH275_17405 [WDK08604.1]; JH275_02155 (TreY) [WDK06880.1]; JH275_08445 [WDK07961.1]; JH275_04170 [WDK08407.1]; JH275_00725 [WDK06628.1]
GH15 (3): JH275_20395 [WDK06288.1]; JH275_05605 [WDK07466.1]; JH275_15695 [WDK05473.1]
GH16 (1): JH275_15095 [WDK05366.1]
GH18 (1): JH275_06345 [WDK07592.1]
GH20 (1): JH275_06340 [WDK07591.1]
GH23 (2): JH275_09205 [WDK08096.1]; JH275_03950 [WDK07183.1]
GH23+CBM50 (2): JH275_16185 [WDK05551.1]; JH275_08015 [WDK07885.1]
GH28 (2): JH275_09500 [WDK08153.1]; JH275_03685 [WDK07136.1]
GH29 (2): JH275_14785 [WDK05313.1]; JH275_06350 [WDK07593.1]
GH30 (2): JH275_15700 [WDK08581.1]; JH275_16825 [WDK05660.1]
GH31 (1): JH275_12155 [WDK04852.1]
GH33 (1): JH275_06260 [WDK07579.1]
GH35 (3): JH275_06315 [WDK07587.1]; JH275_08790 [WDK08020.1]; JH275_12165 [WDK04853.1]
GH37 (1): JH275_03320 (TreA) [WDK07077.1]
GH39 (1): JH275_20305 [WDK06270.1]
GH43 (2): JH275_08820 [WDK08476.1]; JH275_21065 [WDK06401.1]
GH43+CBM91 (4): JH275_20970 [WDK08660.1]; JH275_20765 [WDK06352.1]; JH275_00815 [WDK06642.1]; JH275_15155 [WDK08574.1]
GH53 (2): JH275_14750 [WDK05307.1]; JH275_03010 [WDK07028.1]
GH67 (1): JH275_20955 [WDK08659.1]
GH73 (1): JH275_11210 (FlgJ) [WDK04688.1]
GH74 (1): JH275_12175 [WDK04855.1]
GH77 (1): JH275_02150 [WDK06879.1]
GH84 (1): JH275_10785 [WDK04615.1]
GH92 (4): JH275_04250 [WDK07236.1]; JH275_06320 [WDK07588.1]; JH275_15680 [WDK05470.1]; JH275_21605 [WDK06489.1]
GH94 (1): JH275_20830 [WDK08656.1]
GH95 (1): JH275_12150 [WDK04851.1]
GH97 (2): JH275_08465 [WDK07964.1]; JH275_05165 [WDK07395.1]
GH103 (2): JH275_03690 (MltB) [WDK07137.1]; JH275_21260 [WDK06430.1]
GH113 (1): JH275_17755 [WDK05819.1]
GH121 (1): JH275_08815 [WDK08025.1]
GH125 (1): JH275_06325 [WDK08443.1]
GH144 (1): JH275_09810 [WDK08208.1]
GH146 (1): JH275_08840 [WDK08029.1]
GH158 (1): JH275_17455 [WDK05767.1]
GH186 (1): JH275_21190 [WDK06423.1]
GHnc (6): JH275_08410 [WDK07955.1]; JH275_14830 [WDK08570.1]; JH275_21925 [WDK08705.1]; JH275_18270 [WDK05914.1]; JH275_15985 (MltG) [WDK05515.1]; JH275_03695 [WDK07138.1]
GT1 (2): JH275_19700 [WDK06166.1]; JH275_08630 [WDK07992.1]
GT2 (13): JH275_18680 [WDK05986.1]; JH275_19635 [WDK06155.1]; JH275_16050 (fragment) [WDK05527.1]; JH275_20425 [WDK06294.1]; JH275_17765 [WDK05820.1]; JH275_08620 [WDK07990.1]; JH275_16045 (fragment) [WDK05526.1]; JH275_03395 (MdoH) [WDK07090.1]; JH275_17775 [WDK05822.1]; JH275_06480 [WDK07618.1]; JH275_18080 [WDK05881.1]; JH275_12570 [WDK04926.1]; JH275_19065 [WDK06052.1]
GT2+GT2 (1): JH275_11290 [WDK04703.1]
GT2+GTnc (1): JH275_06115 [WDK07557.1]
GT4 (8): JH275_12540 [WDK08530.1]; JH275_16305 [WDK05565.1]; JH275_12535 [WDK04920.1]; JH275_08565 [WDK07980.1]; JH275_18140 [WDK05891.1]; JH275_18820 [WDK06013.1]; JH275_18120 [WDK05888.1]; JH275_04260 [WDK07238.1]
GT5 (1): JH275_02135 (GlgA) [WDK06876.1]
GT9 (1): JH275_16145 [WDK05544.1]
GT19 (1): JH275_14200 (LpxB) [WDK05207.1]
GT20 (2): JH275_05845 (GgpS) [WDK07511.1]; JH275_05600 (OtsA) [WDK07465.1]
GT25 (1): JH275_01075 [WDK06691.1]
GT26 (1): JH275_08590 [WDK07984.1]
GT28 (1): JH275_17530 (MurG) [WDK05780.1]
GT30 (1): JH275_04275 (WaaA) [WDK07241.1]
GT32 (1): JH275_08910 [WDK08043.1]
GT41 (1): JH275_16780 [WDK05651.1]
GT51 (4): JH275_15870 (PbpC) [WDK08586.1]; JH275_06475 (MtgA) [WDK07617.1]; JH275_06120 (MrcB) [WDK07558.1]; JH275_04810 [WDK07330.1]
GT70 (1): JH275_08580 [WDK07982.1]
GT84+GH189+GH94 (1): JH275_10630 [WDK08340.1]
GT94 (1): JH275_08570 [WDK07981.1]
GT119 (2): JH275_17535 (FtsW) [WDK05781.1]; JH275_03640 (RodA) [WDK07131.1]
GT121 (2): JH275_04265 [WDK07239.1]; JH275_19070 [WDK06053.1]
GT138 (1): JH275_10320 [WDK08493.1]
GTnc (4): JH275_12725 [WDK04956.1]; JH275_17800 [WDK05827.1]; JH275_04015 [WDK07194.1]; JH275_03200 [WDK07058.1]
PL1 (3): JH275_17935 [WDK05853.1]; JH275_17940 [WDK05854.1]; JH275_06735 [WDK07662.1]
PL3 (1): JH275_14940 [WDK05338.1]
PL10 (1): JH275_00655 (PelA) [WDK06618.1]
CE4 (1): JH275_01495 (PuuE) [WDK06766.1]
CE8 (2): JH275_00650 [WDK06617.1]; JH275_09505 [WDK08154.1]
CE9 (1): JH275_03930 (NagA) [WDK07181.1]
CE11 (1): JH275_17500 [WDK05774.1]
CE12 (2): JH275_00840 [WDK06647.1]; JH275_00780 [WDK08356.1]
CE20 (2): JH275_20960 [WDK06385.1]; JH275_12170 [WDK04854.1]
CBM48+GH13 (5): JH275_02165 (GlgX) [WDK06882.1]; JH275_05455 (GlgX) [WDK07439.1]; JH275_02145 (TreZ) [WDK06878.1]; JH275_00735 (GlgB) [WDK06630.1]; JH275_02140 [WDK06877.1]
CBM50 (3): JH275_12385 [WDK04892.1]; JH275_19275 [WDK06092.1]; JH275_19095 [WDK06058.1]